RNA polymerase - Acinetobacter portensis
KEGG pathway apot03020
Organism: Acinetobacter portensis (Prokaryotes > Bacteria > other Gammaproteobacteria > Acinetobacter)
Derived from the reference map by orthology, which does not show that the pathway is active here.
Class: Genetic Information Processing > Transcription

Genes:
  rpoB (MZO21_11410): DNA-directed RNA polymerase subunit beta [K03043; EC 2.7.7.6]
  rpoC (MZO21_11405): DNA-directed RNA polymerase subunit beta' [K03046; EC 2.7.7.6]
  rpoA (MZO21_01790): DNA-directed RNA polymerase subunit alpha [K03040; EC 2.7.7.6]
  rpoZ (MZO21_01270): DNA-directed RNA polymerase subunit omega [K03060; EC 2.7.7.6]
